Organism: Medicago truncatula. Proteins placed by automatic annotation (unreviewed entries).

Other members. Genes: MTR_2g020660 (G7IFL4), MTR_4g101750 (G7JK55), MTR_7g044770 (G7KT52), MTR_7g073250 (G7KY52)

Pathway: polypeptide chain elongation (protein biosynthesis) in Medicago truncatula.
